A KEGG organism pathway
Organism: Ferriphaselus amnicola (Prokaryotes > Bacteria > Betaproteobacteria > Ferriphaselus)
The steps and any description are KEGG's general ones. This genome's genes are matched to them by orthology.
Only part of this genome's gene assignments is listed here.

## Reactions
* [Dihydrolipoyllysine-residue succinyltransferase] S-glutaryldihydrolipoyllysine => Glutaryl-CoA. Glutaryl-CoA + Enzyme N6-(dihydrolipoyl)lysine <=> CoA + [Dihydrolipoyllysine-residue succinyltransferase] S-glutaryldihydrolipoyllysine (R02571, EC 2.3.1.61). Catalysed by 2-oxoglutarate dehydrogenase E2 component (dihydrolipoamide succinyltransferase): OYT1_ch0714.
* Enzyme N6-(dihydrolipoyl)lysine => Enzyme N6-(lipoyl)lysine. Enzyme N6-(dihydrolipoyl)lysine + NAD+ <=> Enzyme N6-(lipoyl)lysine + NADH + H+ (R07618, EC 1.8.1.4). Catalysed by dihydrolipoyl dehydrogenase: OYT1_ch2426.
* D-Lysine <=> 6-Amino-2-oxohexanoate. D-Lysine + 2-Oxo acid <=> 6-Amino-2-oxohexanoate + D-Amino acid (R02851, EC 2.6.1.21). Catalysed by D-alanine transaminase: OYT1_ch0006.

Name of this pathway: Lysine degradation - Ferriphaselus amnicola
KEGG pathway fam00310
Class: Metabolism > Amino acid metabolism
